Cell Envelope Biosynthesis in Terrimonas ferruginea DSM 30193
Subsystem of EMBL GEMs Terrimonas ferruginea DSM 30193, a genome-scale metabolic model of Terrimonas ferruginea DSM 30193. It holds 109 reactions and 48 genes.
The model file names no subsystems; reactions are grouped by the subsystem or pathway that their identifiers have in BiGG, VMH, KEGG or MetaCyc, so a group may be only a fragment of its pathway.

- Acetoacetyl-ACP + H+ + Nicotinamide adenine dinucleotide phosphate - reduced ⇌ (3R)-3-Hydroxyacyl-[acyl-carrier protein] + Nicotinamide adenine dinucleotide phosphate in the cytosol. 3-oxoacyl-[acyl-carrier-protein] reductase (n-C4:0) (EC 1.1.1.100), encoded by WP_028786439.1 or WP_028787589.1 or WP_028787803.1 or WP_028789249.1.
- (3R)-3-Hydroxyacyl-[acyl-carrier protein] → But-2-enoyl-[acyl-carrier protein] + H2O in the cytosol. 3-hydroxyacyl-[acyl-carrier-protein] dehydratase (n-C4:0) (EC 4.2.1.58), no gene assigned.
- But-2-enoyl-[acyl-carrier protein] + H+ + Nicotinamide adenine dinucleotide - reduced → Butyryl-ACP (n-C4:0ACP) + Nicotinamide adenine dinucleotide in the cytosol. Enoyl-[acyl-carrier-protein] reductase (NADH) (n-C4:0) (EC 2.3.1.-), encoded by WP_028787674.1 or WP_038008391.1.
- Butyryl-ACP (n-C4:0ACP) + H+ + Malonyl-[acyl-carrier protein] → 3-Oxohexanoyl-[acyl-carrier protein] + Acyl carrier protein + CO2 in the cytosol. 3-oxoacyl-[acyl-carrier-protein] synthase (n-C6:0) (EC 2.3.1.86), encoded by WP_028786424.1 or WP_028786440.1 or WP_028786446.1 or WP_028786450.1 or WP_028786600.1 or WP_028788187.1 or WP_028788303.1.
- 3-Oxohexanoyl-[acyl-carrier protein] + H+ + Nicotinamide adenine dinucleotide phosphate - reduced ⇌ (R)-3-Hydroxyhexanoyl-[acyl-carrier protein] + Nicotinamide adenine dinucleotide phosphate in the cytosol. 3-oxoacyl-[acyl-carrier-protein] reductase (n-C6:0) (EC 2.3.1.86), encoded by WP_028786439.1 or WP_028787589.1 or WP_028787803.1 or WP_028789249.1.
- (R)-3-Hydroxyhexanoyl-[acyl-carrier protein] → H2O + Trans-Hex-2-enoyl-[acyl-carrier protein] in the cytosol. 3-hydroxyacyl-[acyl-carrier-protein] dehydratase (n-C6:0) (EC 4.2.1.59), no gene assigned.
- H+ + Nicotinamide adenine dinucleotide - reduced + Trans-Hex-2-enoyl-[acyl-carrier protein] → Hexanoyl-ACP (n-C6:0ACP) + Nicotinamide adenine dinucleotide in the cytosol. Enoyl-[acyl-carrier-protein] reductase (NADH) (n-C6:0) (EC 2.3.1.-), encoded by WP_028787674.1 or WP_038008391.1.
- H+ + Hexanoyl-ACP (n-C6:0ACP) + Malonyl-[acyl-carrier protein] → 3-Oxooctanoyl-[acyl-carrier protein] + Acyl carrier protein + CO2 in the cytosol. 3-oxoacyl-[acyl-carrier-protein] synthase (n-C8:0) (EC 2.3.1.86), encoded by WP_028786424.1 or WP_028786440.1 or WP_028786446.1 or WP_028786450.1 or WP_028786600.1 or WP_028788187.1 or WP_028788303.1.
- 3-Oxooctanoyl-[acyl-carrier protein] + H+ + Nicotinamide adenine dinucleotide phosphate - reduced ⇌ (R)-3-Hydroxyoctanoyl-[acyl-carrier protein] + Nicotinamide adenine dinucleotide phosphate in the cytosol. 3-oxoacyl-[acyl-carrier-protein] reductase (n-C8:0) (EC 2.3.1.86), encoded by WP_028786439.1 or WP_028787589.1 or WP_028787803.1 or WP_028789249.1.
- (R)-3-Hydroxyoctanoyl-[acyl-carrier protein] → H2O + Trans-Oct-2-enoyl-[acyl-carrier protein] in the cytosol. 3-hydroxyacyl-[acyl-carrier-protein] dehydratase (n-C8:0) (EC 4.2.1.59), no gene assigned.
- H+ + Nicotinamide adenine dinucleotide - reduced + Trans-Oct-2-enoyl-[acyl-carrier protein] → Nicotinamide adenine dinucleotide + Octanoyl-ACP (n-C8:0ACP) in the cytosol. Enoyl-[acyl-carrier-protein] reductase (NADH) (n-C8:0) (EC 2.3.1.-), encoded by WP_028787674.1 or WP_038008391.1.
- H+ + Malonyl-[acyl-carrier protein] + Octanoyl-ACP (n-C8:0ACP) → 3-Oxodecanoyl-[acyl-carrier protein] + Acyl carrier protein + CO2 in the cytosol. 3-oxoacyl-[acyl-carrier-protein] synthase (n-C10:0) (EC 2.3.1.86), encoded by WP_028786424.1 or WP_028786440.1 or WP_028786446.1 or WP_028786450.1 or WP_028786600.1 or WP_028788187.1 or WP_028788303.1.
- 3-Oxodecanoyl-[acyl-carrier protein] + H+ + Nicotinamide adenine dinucleotide phosphate - reduced ⇌ (R)-3-Hydroxydecanoyl-[acyl-carrier protein] + Nicotinamide adenine dinucleotide phosphate in the cytosol. 3-oxoacyl-[acyl-carrier-protein] reductase (n-C10:0) (EC 2.3.1.86), encoded by WP_028786439.1 or WP_028787589.1 or WP_028787803.1 or WP_028789249.1.
- (R)-3-Hydroxydecanoyl-[acyl-carrier protein] → H2O + Trans-Dec-2-enoyl-[acyl-carrier protein] in the cytosol. 3-hydroxyacyl-[acyl-carrier-protein] dehydratase (n-C10:0) (EC 4.2.1.59), no gene assigned.
- H+ + Nicotinamide adenine dinucleotide - reduced + Trans-Dec-2-enoyl-[acyl-carrier protein] → Decanoyl-ACP (n-C10:0ACP) + Nicotinamide adenine dinucleotide in the cytosol. Enoyl-[acyl-carrier-protein] reductase (NADH) (n-C10:0) (EC 2.3.1.-), encoded by WP_028787674.1 or WP_038008391.1.
- Decanoyl-ACP (n-C10:0ACP) + H+ + Malonyl-[acyl-carrier protein] → 3-Oxododecanoyl-[acyl-carrier protein] + Acyl carrier protein + CO2 in the cytosol. 3-oxoacyl-[acyl-carrier-protein] synthase (n-C12:0) (EC 2.3.1.86), encoded by WP_028786424.1 or WP_028786440.1 or WP_028786446.1 or WP_028786450.1 or WP_028786600.1 or WP_028788187.1 or WP_028788303.1.
- 3-Oxododecanoyl-[acyl-carrier protein] + H+ + Nicotinamide adenine dinucleotide phosphate - reduced ⇌ (R)-3-Hydroxydodecanoyl-[acyl-carrier protein] + Nicotinamide adenine dinucleotide phosphate in the cytosol. 3-oxoacyl-[acyl-carrier-protein] reductase (n-C12:0) (EC 2.3.1.86), encoded by WP_028786439.1 or WP_028787589.1 or WP_028787803.1 or WP_028789249.1.
- (R)-3-Hydroxydodecanoyl-[acyl-carrier protein] → H2O + Trans-Dodec-2-enoyl-[acyl-carrier protein] in the cytosol. 3-hydroxyacyl-[acyl-carrier-protein] dehydratase (n-C12:0) (EC 4.2.1.59), no gene assigned.
- H+ + Nicotinamide adenine dinucleotide - reduced + Trans-Dodec-2-enoyl-[acyl-carrier protein] → Dodecanoyl-ACP (n-C12:0ACP) + Nicotinamide adenine dinucleotide in the cytosol. Enoyl-[acyl-carrier-protein] reductase (NADH) (n-C12:0) (EC 2.3.1.-), encoded by WP_028787674.1 or WP_038008391.1.
- Dodecanoyl-ACP (n-C12:0ACP) + H+ + Malonyl-[acyl-carrier protein] → 3-Oxotetradecanoyl-[acyl-carrier protein] + Acyl carrier protein + CO2 in the cytosol. 3-oxoacyl-[acyl-carrier-protein] synthase (n-C14:0) (EC 2.3.1.86), encoded by WP_028786424.1 or WP_028786440.1 or WP_028786446.1 or WP_028786450.1 or WP_028786600.1 or WP_028788187.1 or WP_028788303.1.
- 3-Oxotetradecanoyl-[acyl-carrier protein] + H+ + Nicotinamide adenine dinucleotide phosphate - reduced ⇌ (R)-3-Hydroxytetradecanoyl-[acyl-carrier protein] + Nicotinamide adenine dinucleotide phosphate in the cytosol. 3-oxoacyl-[acyl-carrier-protein] reductase (n-C14:0) (EC 2.3.1.86), encoded by WP_028786439.1 or WP_028787589.1 or WP_028787803.1 or WP_028789249.1.
- (R)-3-Hydroxytetradecanoyl-[acyl-carrier protein] → H2O + Trans-Tetradec-2-enoyl-[acyl-carrier protein] in the cytosol. 3-hydroxyacyl-[acyl-carrier-protein] dehydratase (n-C14:0) (EC 4.2.1.59), no gene assigned.
- H+ + Nicotinamide adenine dinucleotide - reduced + Trans-Tetradec-2-enoyl-[acyl-carrier protein] → Myristoyl-ACP (n-C14:0ACP) + Nicotinamide adenine dinucleotide in the cytosol. Enoyl-[acyl-carrier-protein] reductase (NADH) (n-C14:0) (EC 2.3.1.-), encoded by WP_028787674.1 or WP_038008391.1.
- H+ + Malonyl-[acyl-carrier protein] + Myristoyl-ACP (n-C14:0ACP) → 3-Oxohexadecanoyl-[acyl-carrier protein] + Acyl carrier protein + CO2 in the cytosol. 3-oxoacyl-[acyl-carrier-protein] synthase (n-C16:0) (EC 2.3.1.86), encoded by WP_028786424.1 or WP_028786440.1 or WP_028786446.1 or WP_028786450.1 or WP_028786600.1 or WP_028788187.1 or WP_028788303.1.
- 3-Oxohexadecanoyl-[acyl-carrier protein] + H+ + Nicotinamide adenine dinucleotide phosphate - reduced ⇌ R-3-hydroxypalmitoyl-[acyl-carrier protein] + Nicotinamide adenine dinucleotide phosphate in the cytosol. 3-oxoacyl-[acyl-carrier-protein] reductase (n-C16:0) (EC 2.3.1.86), encoded by WP_028786439.1 or WP_028787589.1 or WP_028787803.1 or WP_028789249.1.
- R-3-hydroxypalmitoyl-[acyl-carrier protein] → H2O + Trans-Hexadec-2-enoyl-[acyl-carrier protein] in the cytosol. 3-hydroxyacyl-[acyl-carrier-protein] dehydratase (n-C16:0) (EC 4.2.1.59), no gene assigned.
- H+ + Nicotinamide adenine dinucleotide - reduced + Trans-Hexadec-2-enoyl-[acyl-carrier protein] → Nicotinamide adenine dinucleotide + Palmitoyl-ACP (n-C16:0ACP) in the cytosol. Enoyl-[acyl-carrier-protein] reductase (NADH) (n-C16:0) (EC 1.3.1.9), encoded by WP_028787674.1 or WP_038008391.1.
- H+ + Malonyl-[acyl-carrier protein] + Palmitoyl-ACP (n-C16:0ACP) → 3-Oxooctadecanoyl-[acyl-carrier protein] + Acyl carrier protein + CO2 in the cytosol. 3-oxoacyl-[acyl-carrier-protein] synthase (n-C18:0) (EC 2.3.1.41), encoded by WP_028786424.1 or WP_028786440.1 or WP_028786446.1 or WP_028786450.1 or WP_028786600.1 or WP_028788187.1 or WP_028788303.1.
- 3-Oxooctadecanoyl-[acyl-carrier protein] + H+ + Nicotinamide adenine dinucleotide phosphate - reduced ⇌ (R)-3-Hydroxyoctadecanoyl-[acyl-carrier protein] + Nicotinamide adenine dinucleotide phosphate in the cytosol. 3-oxoacyl-[acyl-carrier-protein] reductase (n-C18:0) (EC 1.1.1.100), encoded by WP_028786439.1 or WP_028787589.1 or WP_028787803.1 or WP_028789249.1.
- (R)-3-Hydroxyoctadecanoyl-[acyl-carrier protein] → H2O + Trans-octadec-2-enoyl-[acyl-carrier protein] in the cytosol. 3-hydroxyacyl-[acyl-carrier-protein] dehydratase (n-C18:0) (EC 4.2.1.61), no gene assigned.
- H+ + Nicotinamide adenine dinucleotide - reduced + Trans-octadec-2-enoyl-[acyl-carrier protein] → Nicotinamide adenine dinucleotide + Octadecanoyl-ACP (n-C18:0ACP) in the cytosol. Enoyl-[acyl-carrier-protein] reductase (NADH) (n-C18:0) (EC 1.3.1.9), encoded by WP_028787674.1 or WP_038008391.1.
- H+ + Nicotinamide adenine dinucleotide phosphate - reduced + Trans-octadec-2-enoyl-[acyl-carrier protein] → Nicotinamide adenine dinucleotide phosphate + Octadecanoyl-ACP (n-C18:0ACP) in the cytosol. Enoyl-[acyl-carrier-protein] reductase (NADPH) (n-C18:0) (EC 1.3.1.10), encoded by WP_028787674.1.
- Acyl carrier protein + ATP + Tetradecanoate (n-C14:0) → AMP + Myristoyl-ACP (n-C14:0ACP) + Diphosphate in the cytosol. Acyl-[acyl-carrier-protein] synthetase (n-C14:0) (EC 6.2.1.20), no gene assigned.
- H2O + Myristoyl-ACP (n-C14:0ACP) → Acyl carrier protein + H+ + Tetradecanoate (n-C14:0) in the cytosol. Fatty-acyl-ACP hydrolase (EC 3.1.2.14), encoded by WP_028789296.1.
- Acyl carrier protein + ATP + Decanoate (n-C10:0) → AMP + Decanoyl-ACP (n-C10:0ACP) + Diphosphate in the cytosol. Acyl-[acyl-carrier-protein] synthetase  (n-C10:0) (EC 6.2.1.20), no gene assigned.
- Decanoyl-ACP (n-C10:0ACP) + H2O → Acyl carrier protein + Decanoate (n-C10:0) + H+ in the cytosol. Fatty-acyl-ACP hydrolase (EC 3.1.2.21), encoded by WP_028789296.1.
- Acyl carrier protein + ATP + Octanoate (n-C8:0) → AMP + Octanoyl-ACP (n-C8:0ACP) + Diphosphate in the cytosol. Acyl-[acyl-carrier-protein] synthetase  (n-C8:0) (EC 6.2.1.), no gene assigned.
- H2O + Octanoyl-ACP (n-C8:0ACP) → Acyl carrier protein + H+ + Octanoate (n-C8:0) in the cytosol. Fatty-acyl-ACP hydrolase (EC 3.1.2.21), encoded by WP_028789296.1.
- H2O + Palmitoyl-ACP (n-C16:0ACP) → Acyl carrier protein + H+ + Hexadecanoate (n-C16:0) in the cytosol. Fatty-acyl-ACP hydrolase (EC 3.1.2.14), encoded by WP_028789296.1.
- H+ + Nicotinamide adenine dinucleotide phosphate - reduced + Trans-Hexadec-2-enoyl-[acyl-carrier protein] → Nicotinamide adenine dinucleotide phosphate + Palmitoyl-ACP (n-C16:0ACP) in the cytosol. Enoyl-[acyl-carrier-protein] reductase (NADPH) (n-C16:0) (EC 1.3.1.10), encoded by WP_028787674.1.
- H+ + Nicotinamide adenine dinucleotide phosphate - reduced + Trans-Tetradec-2-enoyl-[acyl-carrier protein] → Myristoyl-ACP (n-C14:0ACP) + Nicotinamide adenine dinucleotide phosphate in the cytosol. Enoyl-[acyl-carrier-protein] reductase (NADPH) (n-C14:0) (EC 2.3.1.86), encoded by WP_028787674.1.
- Dodecanoyl-ACP (n-C12:0ACP) + H2O → Acyl carrier protein + Dodecanoate (n-C12:0) + H+ in the cytosol. Fatty-acyl-ACP hydrolase (EC 3.1.2.21), encoded by WP_028789296.1.
- H+ + Nicotinamide adenine dinucleotide phosphate - reduced + Trans-Dodec-2-enoyl-[acyl-carrier protein] → Dodecanoyl-ACP (n-C12:0ACP) + Nicotinamide adenine dinucleotide phosphate in the cytosol. Enoyl-[acyl-carrier-protein] reductase (NADPH) (n-C12:0) (EC 2.3.1.86), encoded by WP_028787674.1.
- H+ + Nicotinamide adenine dinucleotide phosphate - reduced + Trans-Dec-2-enoyl-[acyl-carrier protein] → Decanoyl-ACP (n-C10:0ACP) + Nicotinamide adenine dinucleotide phosphate in the cytosol. Enoyl-[acyl-carrier-protein] reductase (NADPH) (n-C10:0) (EC 2.3.1.86), encoded by WP_028787674.1.
- Trans-Dec-2-enoyl-[acyl-carrier protein] ⇌ Cis-dec-3-enoyl-[acyl-carrier protein] (n-C10:1) in the cytosol. Trans-2-decenoyl-ACP isomerase, no gene assigned.
- Cis-dec-3-enoyl-[acyl-carrier protein] (n-C10:1) + H+ + Malonyl-[acyl-carrier protein] → 3-oxo-cis-dodec-5-enoyl-[acyl-carrier protein] + Acyl carrier protein + CO2 in the cytosol. 3-oxoacyl-[acyl-carrier-protein] synthase (n-C12:1) (EC 2.3.1.41), encoded by WP_028786440.1 or WP_028786450.1 or WP_028786600.1 or WP_028788187.1 or WP_028788303.1.
- 3-oxo-cis-dodec-5-enoyl-[acyl-carrier protein] + H+ + Nicotinamide adenine dinucleotide phosphate - reduced → (R)-3-hydroxy-cis-dodec-5-enoyl-[acyl-carrier protein] + Nicotinamide adenine dinucleotide phosphate in the cytosol. 3-oxoacyl-[acyl-carrier-protein] reductase (n-C12:1) (EC 1.1.1.100), encoded by WP_028786439.1 or WP_028787589.1 or WP_028787803.1 or WP_028789249.1.
- (R)-3-hydroxy-cis-dodec-5-enoyl-[acyl-carrier protein] → H2O + Trans-3-cis-5-dodecenoyl-[acyl-carrier protein] in the cytosol. 3-hydroxyacyl-[acyl-carrier-protein] dehydratase (n-C12:1) (EC 4.2.1.61), no gene assigned.
- H+ + Nicotinamide adenine dinucleotide - reduced + Trans-3-cis-5-dodecenoyl-[acyl-carrier protein] → Cis-dodec-5-enoyl-[acyl-carrier protein] (n-C12:1) + Nicotinamide adenine dinucleotide in the cytosol. Enoyl-[acyl-carrier-protein] reductase (NADH) (n-C12:1) (EC 1.3.1.9), encoded by WP_028787674.1 or WP_038008391.1.
- Cis-dodec-5-enoyl-[acyl-carrier protein] (n-C12:1) + H+ + Malonyl-[acyl-carrier protein] → 3-oxo-cis-myristol-7-eoyl-[acyl-carrier protein] + Acyl carrier protein + CO2 in the cytosol. 3-oxoacyl-[acyl-carrier-protein] synthase (n-C14:1) (EC 2.3.1.41), encoded by WP_028786440.1 or WP_028786450.1 or WP_028786600.1 or WP_028788187.1 or WP_028788303.1.
- 3-oxo-cis-myristol-7-eoyl-[acyl-carrier protein] + H+ + Nicotinamide adenine dinucleotide phosphate - reduced → (R)-3-hydroxy-cis-myristol-7-eoyl-[acyl-carrier protein] + Nicotinamide adenine dinucleotide phosphate in the cytosol. 3-oxoacyl-[acyl-carrier-protein] reductase (n-C14:1) (EC 1.1.1.100), encoded by WP_028786439.1 or WP_028787589.1 or WP_028787803.1 or WP_028789249.1.
- (R)-3-hydroxy-cis-myristol-7-eoyl-[acyl-carrier protein] → H2O + Trans-3-cis-7-myristoleoyl-[acyl-carrier protein] in the cytosol. 3-hydroxyacyl-[acyl-carrier-protein] dehydratase (n-C14:1) (EC 4.2.1.61), no gene assigned.
- H+ + Nicotinamide adenine dinucleotide - reduced + Trans-3-cis-7-myristoleoyl-[acyl-carrier protein] → Nicotinamide adenine dinucleotide + Cis-tetradec-7-enoyl-[acyl-carrier protein] (n-C14:1) in the cytosol. Enoyl-[acyl-carrier-protein] reductase (NADH) (n-C14:1) (EC 1.3.1.9), encoded by WP_028787674.1 or WP_038008391.1.
- H+ + Malonyl-[acyl-carrier protein] + Cis-tetradec-7-enoyl-[acyl-carrier protein] (n-C14:1) → 3-oxo-cis-palm-9-eoyl-[acyl-carrier protein] + Acyl carrier protein + CO2 in the cytosol. 3-oxoacyl-[acyl-carrier-protein] synthase (n-C16:1) (EC 2.3.1.41), encoded by WP_028786440.1 or WP_028786450.1 or WP_028786600.1 or WP_028788187.1 or WP_028788303.1.
- 3-oxo-cis-palm-9-eoyl-[acyl-carrier protein] + H+ + Nicotinamide adenine dinucleotide phosphate - reduced → (R)-3-hydroxy-cis-palm-9-eoyl-[acyl-carrier protein] + Nicotinamide adenine dinucleotide phosphate in the cytosol. 3-oxoacyl-[acyl-carrier-protein] reductase (n-C16:1) (EC 1.1.1.100), encoded by WP_028786439.1 or WP_028787589.1 or WP_028787803.1 or WP_028789249.1.
- (R)-3-hydroxy-cis-palm-9-eoyl-[acyl-carrier protein] → H2O + Trans-3-cis-9-palmitoleoyl-[acyl-carrier protein] in the cytosol. 3-hydroxyacyl-[acyl-carrier-protein] dehydratase (n-C16:1) (EC 4.2.1.61), no gene assigned.
- H+ + Nicotinamide adenine dinucleotide - reduced + Trans-3-cis-9-palmitoleoyl-[acyl-carrier protein] → Cis-hexadec-9-enoyl-[acyl-carrier protein] (n-C16:1) + Nicotinamide adenine dinucleotide in the cytosol. Enoyl-[acyl-carrier-protein] reductase (NADH) (n-C16:1) (EC 1.3.1.9), encoded by WP_028787674.1 or WP_038008391.1.
- H+ + Cis-hexadec-9-enoyl-[acyl-carrier protein] (n-C16:1) + Malonyl-[acyl-carrier protein] → 3-oxo-cis-vacc-11-enoyl-[acyl-carrier protein] + Acyl carrier protein + CO2 in the cytosol. 3-oxoacyl-[acyl-carrier-protein] synthase (n-C18:1) (EC 2.3.1.179), encoded by WP_028786424.1 or WP_028786440.1 or WP_028786446.1 or WP_028786450.1 or WP_028786600.1 or WP_028788187.1 or WP_028788303.1.
- 3-oxo-cis-vacc-11-enoyl-[acyl-carrier protein] + H+ + Nicotinamide adenine dinucleotide phosphate - reduced → (R)-3-hydroxy-cis-vacc-11-enoyl-[acyl-carrier protein] + Nicotinamide adenine dinucleotide phosphate in the cytosol. 3-oxoacyl-[acyl-carrier-protein] reductase (n-C18:1) (EC 1.1.1.100), encoded by WP_028786439.1 or WP_028787589.1 or WP_028787803.1 or WP_028789249.1.
- (R)-3-hydroxy-cis-vacc-11-enoyl-[acyl-carrier protein] → H2O + Trans-3-cis-11-vacceoyl-[acyl-carrier protein] in the cytosol. 3-hydroxyacyl-[acyl-carrier-protein] dehydratase (n-C18:1) (EC 4.2.1.61), no gene assigned.
- H+ + Nicotinamide adenine dinucleotide - reduced + Trans-3-cis-11-vacceoyl-[acyl-carrier protein] → Nicotinamide adenine dinucleotide + Cis-octadec-11-enoyl-[acyl-carrier protein] (n-C18:1) in the cytosol. Enoyl-[acyl-carrier-protein] reductase (NADH) (n-C18:1) (EC 1.3.1.9), encoded by WP_028787674.1 or WP_038008391.1.
- H+ + Nicotinamide adenine dinucleotide phosphate - reduced + Trans-3-cis-11-vacceoyl-[acyl-carrier protein] → Nicotinamide adenine dinucleotide phosphate + Cis-octadec-11-enoyl-[acyl-carrier protein] (n-C18:1) in the cytosol. Enoyl-[acyl-carrier-protein] reductase (NADPH) (n-C18:1) (EC 1.3.1.10), encoded by WP_028787674.1.
- H2O + Cis-hexadec-9-enoyl-[acyl-carrier protein] (n-C16:1) → Acyl carrier protein + H+ + Hexadecenoate (n-C16:1) in the cytosol. Fatty-acyl-ACP hydrolase (EC 3.1.2.14), encoded by WP_028789296.1.
- H+ + Nicotinamide adenine dinucleotide phosphate - reduced + Trans-3-cis-9-palmitoleoyl-[acyl-carrier protein] → Cis-hexadec-9-enoyl-[acyl-carrier protein] (n-C16:1) + Nicotinamide adenine dinucleotide phosphate in the cytosol. Enoyl-[acyl-carrier-protein] reductase (NADPH) (n-C16:1) (EC 1.3.1.10), encoded by WP_028787674.1.
- H2O + Cis-tetradec-7-enoyl-[acyl-carrier protein] (n-C14:1) → Acyl carrier protein + H+ + Tetradecenoate (n-C14:1) in the cytosol. Fatty-acyl-ACP hydrolase (EC 3.1.2.14), encoded by WP_028789296.1.
- H+ + Nicotinamide adenine dinucleotide phosphate - reduced + Trans-3-cis-7-myristoleoyl-[acyl-carrier protein] → Nicotinamide adenine dinucleotide phosphate + Cis-tetradec-7-enoyl-[acyl-carrier protein] (n-C14:1) in the cytosol. Enoyl-[acyl-carrier-protein] reductase (NADPH) (n-C14:1) (EC 1.3.1.10), encoded by WP_028787674.1.
- H+ + Nicotinamide adenine dinucleotide phosphate - reduced + Trans-3-cis-5-dodecenoyl-[acyl-carrier protein] → Cis-dodec-5-enoyl-[acyl-carrier protein] (n-C12:1) + Nicotinamide adenine dinucleotide phosphate in the cytosol. Enoyl-[acyl-carrier-protein] reductase (NADPH) (n-C12:1) (EC 1.3.1.10), encoded by WP_028787674.1.
- H+ + Nicotinamide adenine dinucleotide phosphate - reduced + Trans-Oct-2-enoyl-[acyl-carrier protein] → Nicotinamide adenine dinucleotide phosphate + Octanoyl-ACP (n-C8:0ACP) in the cytosol. Enoyl-[acyl-carrier-protein] reductase (NADPH) (n-C8:0) (EC 2.3.1.86), encoded by WP_028787674.1.
- H+ + Nicotinamide adenine dinucleotide phosphate - reduced + Trans-Hex-2-enoyl-[acyl-carrier protein] → Hexanoyl-ACP (n-C6:0ACP) + Nicotinamide adenine dinucleotide phosphate in the cytosol. Enoyl-[acyl-carrier-protein] reductase (NADPH) (n-C6:0) (EC 2.3.1.86), encoded by WP_028787674.1.
- But-2-enoyl-[acyl-carrier protein] + H+ + Nicotinamide adenine dinucleotide phosphate - reduced → Butyryl-ACP (n-C4:0ACP) + Nicotinamide adenine dinucleotide phosphate in the cytosol. Enoyl-[acyl-carrier-protein] reductase (NADPH) (n-C4:0) (EC 2.3.1.86), encoded by WP_028787674.1.
- 2 D-Alanine + ATP ⇌ ADP + D-Alanyl-D-alanine + H+ + Phosphate in the cytosol. D-alanine-D-alanine ligase (reversible) (EC 6.3.2.4), encoded by WP_028789111.1.
- D-Alanyl-D-alanine + ATP + UDP-N-acetylmuramoyl-L-alanyl-D-gamma-glutamyl-meso-2,6-diaminopimelate → ADP + H+ + Phosphate + UDP-N-acetylmuramoyl-L-alanyl-D-glutamyl-meso-2,6-diaminopimeloyl-D-alanyl-D-alanine in the cytosol. UDP-N-acetylmuramoyl-L-alanyl-D-glutamyl-meso-2,6-diaminopimeloyl-D-alanyl-D-alanine synthetase (EC 6.3.2.10), encoded by WP_028787889.1.
- Undecaprenyl phosphate + UDP-N-acetylmuramoyl-L-alanyl-D-glutamyl-meso-2,6-diaminopimeloyl-D-alanyl-D-alanine → Undecaprenyl-diphospho-N-acetylmuramoyl-L-alanyl-D-glutamyl-meso-2,6-diaminopimeloyl-D-alanyl-D-alanine + UMP in the cytosol. Phospho-N-acetylmuramoyl-pentapeptide-transferase (meso-2,6-diaminopimelate) (EC 2.7.8.13), encoded by WP_028787996.1.
- UDP-N-acetyl-D-glucosamine + Undecaprenyl-diphospho-N-acetylmuramoyl-L-alanyl-D-glutamyl-meso-2,6-diaminopimeloyl-D-alanyl-D-alanine → H+ + Undecaprenyl-diphospho-N-acetylmuramoyl-(N-acetylglucosamine)-L-ala-D-glu-meso-2,6-diaminopimeloyl-D-ala-D-ala + UDP in the cytosol. UDP-N-acetylglucosamine-N-acetylmuramyl-(pentapeptide)pyrophosphoryl-undecaprenol N-acetylglucosamine transferase (EC 2.4.1.227), encoded by WP_028787992.1.
- ATP [cytosol] + Coenzyme A [cytosol] + Dodecanoate (n-C12:0) [periplasm] + H+ [periplasm] → AMP [cytosol] + Dodecanoyl-CoA (n-C12:0CoA) [cytosol] + H+ [cytosol] + Diphosphate [cytosol]. Fatty-acid-CoA ligase (dodecanoate transport via vectoral Co-A coupling), encoded by WP_028786079.1.
- ATP [cytosol] + Coenzyme A [cytosol] + H+ [periplasm] + Tetradecanoate (n-C14:0) [periplasm] → AMP [cytosol] + H+ [cytosol] + Diphosphate [cytosol] + Tetradecanoyl-CoA (n-C14:0CoA) [cytosol]. Fatty-acid-CoA ligase (tetradecanoate transport via vectoral Co-A coupling), encoded by WP_028786079.1.
- H2O + Tetradecanoyl-CoA (n-C14:0CoA) → Coenzyme A + H+ + Tetradecanoate (n-C14:0) in the cytosol. Fatty-acid-CoA thioesterase (tetradecanoate) (EC 3.1.2.2), encoded by WP_028786771.1.
- ATP [cytosol] + Coenzyme A [cytosol] + H+ [periplasm] + Tetradecenoate (n-C14:1) [periplasm] → AMP [cytosol] + H+ [cytosol] + Diphosphate [cytosol] + Tetradecenoyl-CoA (n-C14:1CoA) [cytosol]. Fatty-acid-CoA ligase (tetradecenoate transport via vectoral Co-A coupling), encoded by WP_028786079.1.
- ATP [cytosol] + Coenzyme A [cytosol] + H+ [periplasm] + Hexadecanoate (n-C16:0) [periplasm] → AMP [cytosol] + H+ [cytosol] + Palmitoyl-CoA (n-C16:0CoA) [cytosol] + Diphosphate [cytosol]. Fatty-acid-CoA ligase (hexadecanoate transport via vectoral Co-A coupling), encoded by WP_028786079.1.
- H2O + Palmitoyl-CoA (n-C16:0CoA) → Coenzyme A + H+ + Hexadecanoate (n-C16:0) in the cytosol. Fatty-acid-CoA thioesterase (hexadecanoate) (EC 3.1.2.22), encoded by WP_028786771.1.
- ATP [cytosol] + Coenzyme A [cytosol] + H+ [periplasm] + Hexadecenoate (n-C16:1) [periplasm] → AMP [cytosol] + H+ [cytosol] + Hexadecenoyl-CoA (n-C16:1CoA) [cytosol] + Diphosphate [cytosol]. Fatty-acid-CoA ligase (hexadecenoate transport via vectoral Co-A coupling), encoded by WP_028786079.1.
- H2O + Hexadecenoyl-CoA (n-C16:1CoA) → Coenzyme A + H+ + Hexadecenoate (n-C16:1) in the cytosol. Fatty-acid-CoA thioesterase (hexadecenoate), encoded by WP_028786771.1.
- ATP [cytosol] + Coenzyme A [cytosol] + H+ [periplasm] + Octadecanoate (n-C18:0) [periplasm] → AMP [cytosol] + H+ [cytosol] + Diphosphate [cytosol] + Stearoyl-CoA (n-C18:0CoA) [cytosol]. Fatty-acid-CoA ligase (octadecanoate transport via vectoral Co-A coupling), encoded by WP_028786079.1.
- ATP [cytosol] + Coenzyme A [cytosol] + H+ [periplasm] + Octadecenoate (n-C18:1) [periplasm] → AMP [cytosol] + H+ [cytosol] + Octadecenoyl-CoA (n-C18:1CoA) [cytosol] + Diphosphate [cytosol]. Fatty-acid-CoA ligase (octadecenoate transport via vectoral Co-A coupling), encoded by WP_028786079.1.
- Acetyl-CoA + D-Glucosamine 1-phosphate → N-Acetyl-D-glucosamine 1-phosphate + Coenzyme A + H+ in the cytosol. Glucosamine-1-phosphate N-acetyltransferase (EC 2.3.1.157), encoded by WP_028787960.1 or WP_028788306.1.
- N-Acetyl-D-glucosamine 1-phosphate + H+ + UTP → Diphosphate + UDP-N-acetyl-D-glucosamine in the cytosol. UDP-N-acetylglucosamine diphosphorylase (EC 2.7.7.23), encoded by WP_028787960.1 or WP_028788306.1.
- UDP-N-acetyl-D-glucosamine + Undecaprenyl phosphate → UMP + Undecaprenyl diphospho N-acetyl-glucosamine in the cytosol. UDP-N-acetylglucosamine:undecaprenylphosphate N-acetylglucosamine -1-phosphate transferase, encoded by WP_051268173.1 or WP_081658885.1.
- Phosphoenolpyruvate + UDP-N-acetyl-D-glucosamine → Phosphate + UDP-N-acetyl-3-O-(1-carboxyvinyl)-D-glucosamine in the cytosol. UDP-N-acetylglucosamine 1-carboxyvinyltransferase (EC 2.5.1.7), encoded by WP_028789304.1.
- H+ + Nicotinamide adenine dinucleotide phosphate - reduced + UDP-N-acetyl-3-O-(1-carboxyvinyl)-D-glucosamine → Nicotinamide adenine dinucleotide phosphate + UDP-N-acetylmuramate in the cytosol. UDP-N-acetylenolpyruvoylglucosamine reductase (EC 1.3.1.98), encoded by WP_028786707.1.
- L-Alanine + ATP + UDP-N-acetylmuramate → ADP + H+ + Phosphate + UDP-N-acetylmuramoyl-L-alanine in the cytosol. UDP-N-acetylmuramoyl-L-alanine synthetase (EC 6.3.2.8), encoded by WP_028787991.1 or WP_028788502.1.
- ATP + D-Glutamate + UDP-N-acetylmuramoyl-L-alanine → ADP + H+ + Phosphate + UDP-N-acetylmuramoyl-L-alanyl-D-glutamate in the cytosol. UDP-N-acetylmuramoyl-L-alanyl-D-glutamate synthetase (EC 6.3.2.9), encoded by WP_028787994.1.
- Meso-2,6-Diaminoheptanedioate + ATP + UDP-N-acetylmuramoyl-L-alanyl-D-glutamate → ADP + H+ + Phosphate + UDP-N-acetylmuramoyl-L-alanyl-D-gamma-glutamyl-meso-2,6-diaminopimelate in the cytosol. UDP-N-acetylmuramoyl-L-alanyl-D-glutamyl-meso-2,6-diaminopimelate synthetase (EC 6.3.2.13), encoded by WP_028787997.1.
- DTTP + D-Glucose 1-phosphate + H+ → DTDPglucose + Diphosphate in the cytosol. Glucose-1-phosphate thymidylyltransferase (EC 2.7.7.24), encoded by WP_028788215.1.
- DTDPglucose → DTDP-4-dehydro-6-deoxy-D-glucose + H2O in the cytosol. DTDPglucose 4,6-dehydratase (EC 4.2.1.46), encoded by WP_028786456.1 or WP_028788214.1 or WP_028788216.1.
- DTDP-4-dehydro-6-deoxy-D-glucose → DTDP-4-dehydro-6-deoxy-L-mannose in the cytosol. DTDP-4-dehydrorhamnose 3,5-epimerase (EC 5.1.3.13), encoded by WP_028787553.1.
- DTDP-4-dehydro-6-deoxy-L-mannose + H+ + Nicotinamide adenine dinucleotide phosphate - reduced → DTDP-L-rhamnose + Nicotinamide adenine dinucleotide phosphate in the cytosol. DTDP-4-dehydrorhamnose reductase (EC 1.1.1.133), encoded by WP_028786172.1 or WP_038008059.1.
- D-Glucose 1-phosphate + H+ + UTP → Diphosphate + UDPglucose in the cytosol. UTP-glucose-1-phosphate uridylyltransferase (irreversible) (EC 2.7.7.9), encoded by WP_028787960.1.
- H2O + 2 Nicotinamide adenine dinucleotide + UDPglucose → 3 H+ + 2 Nicotinamide adenine dinucleotide - reduced + UDP-D-glucuronate in the cytosol. UDPglucose 6-dehydrogenase (EC 1.1.1.22), encoded by WP_028786635.1 or WP_028787550.1.
- D-Fructose 6-phosphate + L-Glutamine → D-Glucosamine 6-phosphate + L-Glutamate in the cytosol. Glutamine-fructose-6-phosphate transaminase (EC 2.6.1.16), encoded by WP_028789102.1.
- D-Glucosamine 1-phosphate ⇌ D-Glucosamine 6-phosphate in the cytosol. Phosphoglucosamine mutase (EC 5.4.2.10), no gene assigned.
- D-Glutamate ⇌ L-Glutamate in the cytosol. Glutamate racemase (EC 5.1.1.3), encoded by WP_028788944.1.
- H2O + 1D-myo-Inositol 1-phosphate → Myo-Inositol + Phosphate in the cytosol. Myo-inositol 1-phosphatase (EC 3.1.3.25), encoded by WP_038006623.1.
- H2O + Undecaprenyl diphosphate → H+ + Phosphate + Undecaprenyl phosphate in the cytosol. Undecaprenyl-diphosphatase, encoded by WP_028786545.1 or WP_051268380.1.
- Undecaprenyl phosphate + Uridine 5''-diphospho-{beta}-4-deoxy-4-amino-L-arabinose → Undecaprenyl phosphate-4-amino-4-deoxy-L-arabinose + UDP in the cytosol. Undecaprenyl phosphate 4-amino-4-deoxy L-arabinose synthase, encoded by WP_028786839.1.
- H2O + Undecaprenyl diphosphate → H+ + Phosphate + Undecaprenyl phosphate in the extracellular space. Undecaprenyl-diphosphatase (periplasm), encoded by WP_028786545.1.
- H2O + Undecaprenyl diphosphate → H+ + Phosphate + Undecaprenyl phosphate in the periplasm. Undecaprenyl-diphosphatase (periplasm), encoded by WP_028786545.1 or WP_051268380.1.
- UDPgalactose → UDP-D-galacto-1,4-furanose in the cytosol. UDPgalactopyranose mutase (EC 5.4.99.9), encoded by WP_028789291.1.
- GDP-D-mannose + H2O → GMP + 2 H+ + D-Mannose 1-phosphate in the cytosol. GDP-mannose phyrophosphatase (EC 3.6.1.21), no gene assigned.
- GDP + H+ + D-Mannose 1-phosphate → GDP-D-mannose + Phosphate in the cytosol. Mannose-1-phosphate guanylyltransferase (GDP) (EC 2.7.7.22), encoded by WP_028786096.1 or WP_051267953.1.

Genes: WP_028786439.1, WP_028787589.1, WP_028787803.1, WP_028789249.1, WP_028786424.1, WP_028786440.1, WP_028786446.1, WP_028786450.1, WP_028786600.1, WP_028788187.1, WP_028788303.1, WP_051268173.1, WP_081658885.1, WP_028789111.1, WP_028787674.1, WP_038008391.1, WP_028789296.1, WP_028786771.1, WP_028786079.1, WP_028787960.1, WP_028788306.1, WP_028788215.1, WP_028789102.1, WP_028788944.1, WP_028786096.1, WP_051267953.1, WP_038006623.1, WP_028787996.1, WP_028787553.1, WP_028786172.1, WP_038008059.1, WP_028786456.1, WP_028788214.1, WP_028788216.1, WP_028787997.1, WP_028789304.1, WP_028787992.1, WP_028787994.1, WP_028787991.1, WP_028788502.1, WP_028786707.1, WP_028786545.1, WP_051268380.1, WP_028789291.1, WP_028786635.1, WP_028787550.1, WP_028787889.1, WP_028786839.1